# Escherichia coli T7Express_LysYIq

Carbohydrate-active enzymes of this genome, by CAZy family (locus or protein name [GenBank protein]).
Taxonomy ID: 562
Lineage: cellular organisms; Bacteria; Pseudomonadati; Pseudomonadota; Gammaproteobacteria; Enterobacterales; Enterobacteriaceae; Escherichia
Glycoside Hydrolases (GH) in 43 proteins; GlycosylTransferases (GT) in 38 proteins; Carbohydrate Esterases (CE) in 6 proteins; Carbohydrate-Binding Modules (CBM) in 9 proteins

GH1 (3): HO401_07305 (BglA) [QJY87731.1]; HO401_08275 (AscB) [QJY87906.1]; HO401_03090 (BglB) [QJY86948.1]
GH2 (2): HO401_06485 (EbgA) [QJY87579.1]; HO401_13285 (UidA) [QJY88801.1]
GH3 (2): HO401_15705 (NagZ) [QJY89220.1]; HO401_10910 (BglX) [QJY88393.1]
GH4 (3): HO401_03295 [QJY86984.1]; HO401_01005 (MelA) [QJY86583.1]; HO401_12680 (CelF) [QJY88691.1]
GH8 (1): HO401_04235 (BcsZ) [QJY87152.1]
GH13 (3): HO401_14725 (YcjM) [QJY89049.1]; HO401_00395 (TreC) [QJY86470.1]; HO401_04005 (MalS) [QJY87110.1]
GH23 (4): HO401_21595 (SltY) [QJY90265.1]; HO401_07070 (MltC) [QJY87688.1]; HO401_08910 (MltF) [QJY88017.1]; HO401_15360 (EmtA) [QJY89159.1]
GH23+CBM50+CBM50 (1): HO401_20200 (MltD) [QJY90019.1]
GH24 (2): HO401_14470 [QJY89005.1]; HO401_18635 (RrrD) [QJY89736.1]
GH25 (1): HO401_11095 [QJY88421.1]
GH31 (2): HO401_03500 [QJY87016.1]; HO401_03535 (YicI) [QJY87022.1]
GH37 (2): HO401_04295 (TreF) [QJY87164.1]; HO401_15340 (TreA) [QJY89155.1]
GH38 (1): HO401_17755 (MngB) [QJY89593.1]
GH63 (1): HO401_06465 (YgjK) [QJY87575.1]
GH65 (1): HO401_14690 (YcjT) [QJY89042.1]
GH73 (1): HO401_15830 (FlgJ) [QJY89245.1]
GH77 (1): HO401_04810 (MalQ) [QJY87264.1]
GH102 (1): HO401_07785 (MltA) [QJY87814.1]
GH103 (1): HO401_08350 (MltB) [QJY87920.1]
GH127 (1): HO401_03930 [QJY87095.1]
GH186 (2): HO401_15990 (MdoG) [QJY89277.1]; HO401_14255 (OpgD) [QJY88969.1]
GHnc (2): HO401_04010 [QJY87111.1]; HO401_15755 (YceG) [QJY89230.1]
GT2 (9): HO401_16095 (PgaC) [QJY89296.1]; HO401_04225 (BcsA) [QJY87150.1]; HO401_11450 (fragment) [QJY88483.1]; HO401_11305 (WcaA) [QJY88455.1]; HO401_15985 (MdoH) [QJY89276.1]; HO401_10310 (ArnC) [QJY88281.1]; HO401_11325 (WcaE) [QJY88459.1]; HO401_03710 [QJY87053.1]; HO401_03745 (WaaH) [QJY87060.1]
GT4 (5): HO401_11315 (WcaC) [QJY88457.1]; HO401_11445 [QJY88482.1]; HO401_11350 (WcaI) [QJY88463.1]; HO401_03670 [QJY87048.1]; HO401_11380 (WcaL) [QJY88469.1]
GT5 (1): HO401_04740 (GlgA) [QJY87251.1]
GT8 (2): HO401_03705 [QJY87052.1]; HO401_03680 (WaaO) [QJY87050.1]
GT9 (3): HO401_03665 (RfaQ) [QJY87047.1]; HO401_03725 (RfaF) [QJY87056.1]; HO401_03720 (RfaC) [QJY87055.1]
GT19 (1): HO401_20350 (LpxB) [QJY90042.1]
GT20 (1): HO401_11850 (OtsA) [QJY88537.1]
GT26 (1): HO401_02720 (RffM) [QJY86886.1]
GT28 (1): HO401_20810 (MurG) [QJY90131.1]
GT30 (1): HO401_03660 (WaaA) [QJY87046.1]
GT35 (2): HO401_04805 (MalP) [QJY87263.1]; HO401_04745 (GlgP) [QJY87252.1]
GT51 (4): HO401_04910 (MrcA) [QJY87283.1]; HO401_09110 (PbpC) [QJY88057.1]; HO401_20525 (MrcB) [QJY90074.1]; HO401_05825 (MtgA) [QJY87453.1]
GT56 (1): HO401_02730 (RffT) [QJY86888.1]
GT83 (1): HO401_10295 (ArnT) [QJY88278.1]
GT119 (2): HO401_18245 (MrdB) [QJY89671.1]; HO401_20815 (FtsW) [QJY90132.1]
GT120 (1): HO401_02725 (WzyE) [QJY86887.1]
GT121 (1): HO401_03715 [QJY87054.1]
GT135 (1): HO401_11440 (WzY) [QJY88481.1]
CE4+GH153 (1): HO401_16090 (PgaB) [QJY89295.1]
CE8 (1): HO401_17620 [QJY89574.1]
CE9 (2): HO401_18055 (NagA) [QJY89646.1]; HO401_06195 (NagA) [QJY87524.1]
CE11 (1): HO401_20780 (LpxC) [QJY90125.1]
CEnc (1): HO401_12685 (ChbG) [QJY88692.1]
CBM5+CBM5+CBM5+GH18 (1): HO401_05210 [QJY87339.1]
CBM34+GH13 (1): HO401_19430 (MalZ) [QJY89884.1]
CBM48+GH13 (2): HO401_04730 (GlgX) [QJY87249.1]; HO401_04725 (GlgB) [QJY87248.1]
CBM50 (4): HO401_08530 (KbP) [QJY87951.1]; HO401_08140 (NlpD) [QJY87879.1]; HO401_07590 [QJY87783.1]; HO401_12045 (MepM) [QJY88573.1]